One subsystem of EMBL GEMs Niveispirillum irakense DSM 11586, a genome-scale metabolic model of Niveispirillum irakense DSM 11586: 21 reactions and 19 genes.
The model file names no subsystems; reactions are grouped by the subsystem or pathway that their identifiers have in BiGG, VMH, KEGG or MetaCyc, so a group may be only a fragment of its pathway.

1. 3-hydroxyisobutyryl-CoA hydrolase, EC 3.1.2.4
   H2O + (S)-3-Hydroxyisobutyryl-CoA -> Coenzyme A + H+ + 3-Hydroxy-2-methylpropanoate  (cytosol)
   Genes: WP_029013553.1

2. 3-hydroxyisobutyrate dehydrogenase, EC 1.1.1.35
   Nicotinamide adenine dinucleotide + 3-Hydroxy-2-methylpropanoate -> H+ + Nicotinamide adenine dinucleotide - reduced + (S)-Methylmalonate semialdehyde  (cytosol)
   Genes: WP_029012891.1

3. Acetolactate synthase, EC 2.2.1.6
   H+ + 2 Pyruvate -> (S)-2-Acetolactate + CO2  (cytosol)
   Genes: WP_029014810.1 and WP_029014811.1

4. Ketol-acid reductoisomerase (2,3-dihydroxy-3-methylbutanoate), EC 1.1.1.86
   (R)-2,3-Dihydroxy-3-methylbutanoate + Nicotinamide adenine dinucleotide phosphate <-> (S)-2-Acetolactate + H+ + Nicotinamide adenine dinucleotide phosphate - reduced  (cytosol)
   Genes: WP_029014809.1

5. Acyl CoA dehydrogenase  isobutyryl CoA, EC 1.3.99.2
   O2 + 2 Isobutyryl-CoA -> 2 H2O + 2 2-Methylprop-2-enoyl-CoA  (cytosol)
   Genes: WP_029011476.1

6. Dihydroxy-acid dehydratase (2,3-dihydroxy-3-methylbutanoate), EC 4.2.1.9
   (R)-2,3-Dihydroxy-3-methylbutanoate -> 3-Methyl-2-oxobutanoate + H2O  (cytosol)
   Genes: WP_029012309.1 or WP_029012563.1 or WP_029013136.1 or WP_035708530.1

7. 2-isopropylmalate synthase, EC 2.3.3.13
   3-Methyl-2-oxobutanoate + Acetyl-CoA + H2O -> 3-Carboxy-3-hydroxy-4-methylpentanoate + Coenzyme A + H+  (cytosol)
   Genes: WP_029011952.1 or WP_035708526.1

8. 2-isopropylmalate hydratase, EC 4.2.1.33
   2-Isopropylmaleate + H2O <-> 3-Carboxy-3-hydroxy-4-methylpentanoate  (cytosol)
   Genes: WP_035705508.1 or (WP_029013678.1 and WP_035705508.1)

9. Valine dehydrogenase, EC 1.4.1.23, 1.4.1.9
   H2O + Nicotinamide adenine dinucleotide + L-Valine <-> 3-Methyl-2-oxobutanoate + H+ + Nicotinamide adenine dinucleotide - reduced + Ammonium  (cytosol)
   Genes: WP_029012065.1

10. Valine transaminase, EC 2.6.1.6
   2-Oxoglutarate + L-Valine <-> 3-Methyl-2-oxobutanoate + L-Glutamate  (cytosol)
   Genes: WP_029014275.1 or WP_084438362.1

11. Isoleucine transaminase, EC 2.6.1.42
   2-Oxoglutarate + L-Isoleucine <-> (S)-3-Methyl-2-oxopentanoate + L-Glutamate  (cytosol)
   Genes: WP_029014275.1 or WP_084438362.1

12. Leucine transaminase, EC 2.6.1.67
   2-Oxoglutarate + L-Leucine <-> 4-Methyl-2-oxopentanoate + L-Glutamate  (cytosol)
   Genes: WP_084438362.1

13. Leucine transaminase (irreversible), EC 2.6.1.67
   4-Methyl-2-oxopentanoate + L-Glutamate -> 2-Oxoglutarate + L-Leucine  (cytosol)
   Genes: WP_029014275.1

14. L leucine dehydrogenase, EC 1.4.1.9
   H2O + L-Leucine + Nicotinamide adenine dinucleotide <-> 4-Methyl-2-oxopentanoate + H+ + Nicotinamide adenine dinucleotide - reduced + Ammonium  (cytosol)
   Genes: WP_029012065.1

15. 3-isopropylmalate dehydrogenase, EC 1.1.1.85
   3-Carboxy-2-hydroxy-4-methylpentanoate + Nicotinamide adenine dinucleotide -> 3-Carboxy-4-methyl-2-oxopentanoate + H+ + Nicotinamide adenine dinucleotide - reduced  (cytosol)
   Genes: WP_029013679.1

16. 2-Oxo-4-methyl-3-carboxypentanoate decarboxylation, EC 1.1.1.85
   3-Carboxy-4-methyl-2-oxopentanoate + H+ -> 4-Methyl-2-oxopentanoate + CO2  (cytosol)
   Genes: none (spontaneous)

17. 3-isopropylmalate dehydratase, EC 4.2.1.33
   3-Carboxy-2-hydroxy-4-methylpentanoate <-> 2-Isopropylmaleate + H2O  (cytosol)
   Genes: WP_035705508.1 or (WP_029013678.1 and WP_035705508.1)

18. L-threonine deaminase, EC 4.3.1.19
   L-Threonine -> 2-Oxobutanoate + Ammonium  (cytosol)
   Genes: WP_029012074.1

19. 2-aceto-2-hydroxybutanoate synthase, EC 2.2.1.6
   2-Oxobutanoate + H+ + Pyruvate -> (S)-2-Aceto-2-hydroxybutanoate + CO2  (cytosol)
   Genes: WP_029014810.1 and WP_029014811.1

20. Ketol-acid reductoisomerase (2-Acetolactate), EC 1.1.1.86
   (S)-2-Aceto-2-hydroxybutanoate + H+ + Nicotinamide adenine dinucleotide phosphate - reduced <-> (R)-2,3-Dihydroxy-3-methylpentanoate + Nicotinamide adenine dinucleotide phosphate  (cytosol)
   Genes: WP_029014809.1

21. Dihydroxy-acid dehydratase (2,3-dihydroxy-3-methylpentanoate), EC 4.2.1.9
   (R)-2,3-Dihydroxy-3-methylpentanoate -> (S)-3-Methyl-2-oxopentanoate + H2O  (cytosol)
   Genes: WP_029012309.1 or WP_029012563.1 or WP_029013136.1 or WP_035708530.1

Genes: WP_029013553.1, WP_029014810.1, WP_029014811.1, WP_029011476.1, WP_029012309.1, WP_029012563.1, WP_029013136.1, WP_035708530.1, WP_029012891.1, WP_029014275.1, WP_084438362.1, WP_029013679.1, WP_035705508.1, WP_029013678.1, WP_029011952.1, WP_035708526.1, WP_029014809.1, WP_029012065.1, WP_029012074.1

Subsystem: Valine, leucine, and isoleucine metabolism